Sulfotransferase 1A1 (Suppressor of Stomatin mutant Uncoordination, ssu-1, UniProt Q9U2Z2)

Organism: Caenorhabditis elegans
Copies in the complex: 2

Reactions catalysed:
Phosphoadenosine phosphosulfate + Phenol => Adenosine 3',5'-diphosphate + Phenol sulphate